Staphylococcus aureus ILRI_Eymole1/1
====================================

Carbohydrate-active enzymes of this genome, by CAZy family (locus or protein name [GenBank protein]).
Taxonomy ID: 1280
Lineage: cellular organisms; Bacteria; Bacillati; Bacillota; Bacilli; Caryophanales; Staphylococcaceae; Staphylococcus
Glycoside Hydrolases (GH) in 14 proteins; GlycosylTransferases (GT) in 21 proteins; Polysaccharide Lyases (PL) in 2 proteins; Carbohydrate Esterases (CE) in 2 proteins; Carbohydrate-Binding Modules (CBM) in 4 proteins

GH1 (2): 6-phospho-β-galactosidase [CEH27013.1]; 6-phospho-β-glucosidase (fragment) [CEH24987.1]
GH13 (2): Trehalose-6-phosphate hydrolase [CEH25266.1]; α-glucosidase [CEH26329.1]
GH32 (1): Sucrose-6-phosphate hydrolase [CEH26783.1]
GH73 (5): Bifunctional autolysin Atl N-acetylmuramoyl-L-alanine amidase Endo-β-N-acetylglucosaminidase [CEH27123.1]; N-acetylmuramoyl-L-alanine amidase, family 4 [CEH27461.1]; Autolysin [CEH26591.1]; Bifunctional autolysin Atl N-acetylmuramoyl-L-alanine amidase endo-β-N-acetylglucosaminidase [CEH26150.1]; Phage lysin, N-acetylmuramoyl-L-alanine amidase [CEH26016.1]
GH170 (1): Outer surface protein of unknown function, cellobiose operon [CEH24914.1]
GHnc (3): ORF [CEH26882.1]; Immunodominant staphylococcal antigen A precursor [CEH27385.1]; Phage tail length tape-measure protein [CEH25099.1]
GT2 (5): CsbB stress response protein [CEH26950.1]; 4,4'-diaponeurosporenoate glycosyltransferase [CEH27380.1]; ORF [CEH24978.1]; Polysaccharide intercellular adhesin (PIA) biosynthesis N-glycosyltransferase IcaA [CEH27485.1]; Teichoic acid biosynthesis protein X (fragment) [CEH25396.1]
GT4 (7): Exopolysaccharide biosynthesis glycosyltransferase EpsF [CEH24854.1]; Glycosyl transferase, group 1 family protein (fragment) [CEH25657.1]; Poly(glycerol-phosphate) α-glucosyltransferase [CEH26167.1]; Glycosyltransferase (fragment) [CEH24884.1]; Poly(glycerol-phosphate) α-glucosyltransferase [CEH25321.1]; Poly(glycerol-phosphate) α-glucosyltransferase GftA [CEH27465.1]; Poly(glycerol-phosphate) α-glucosyltransferase [CEH25320.1]
GT8 (1): GftB: Glycosyl transferase, family 8 [CEH27464.1]
GT26 (1): N-acetylmannosaminyltransferase [CEH25392.1]
GT28 (2): UDP-N-acetylglucosamine--N-acetylmuramyl-(pentapeptide) pyrophosphoryl-undecaprenol N-acetylglucosamine transferase [CEH25700.1]; diglucosyldiacylglycerol synthase (LTA membrane anchor synthesis) [CEH26185.1]
GT51 (3): Monofunctional biosynthetic peptidoglycan transglycosylase [CEH26696.1]; Multimodular transpeptidase-transglycosylase Penicillin-binding protein 1A/1B (PBP1) [CEH25665.1]; Multimodular transpeptidase-transglycosylase [CEH26545.1]
GT119 (2): Cell division protein FtsW [CEH26091.1]; Cell division protein FtsW [CEH26869.1]
PL8 (2): Hyaluronate lyase precursor [CEH26625.1]; Hyaluronate lyase precursor [CEH27027.1]
CE4 (1): Polysaccharide intercellular adhesin (PIA) biosynthesis deacetylase IcaB [CEH27486.1]
CE9 (1): N-acetylglucosamine-6-phosphate deacetylase [CEH26953.1]
CBM50 (2): LysM domain protein [CEH25468.1]; ORF [CEH24836.1]
CBM50+CBM50 (1): Secretory antigen precursor SsaA [CEH25420.1]
CBM50+CBM50+CBM50 (1): Autolysin precursor [CEH25256.1]